Organism: Arsukibacterium ikkense. Proteins placed by automatic annotation (unreviewed entries).

Sub-pathway: IMP from 5-formamido-1-(5-phospho-D-ribosyl)imidazole-4-carboxamide
Step 1 of 1: IMP cyclohydrolase (EC 3.5.4.10); phosphoribosylaminoimidazolecarboxamide formyltransferase (EC 2.1.2.3). Genes: purH (WG68_10740, A0A0M2V3S3)
  IMP + H2O = 5-formamido-1-(5-phospho-D-ribosyl)imidazole-4-carboxamide [RHEA:18445]
  (6R)-10-formyltetrahydrofolate + 5-amino-1-(5-phospho-beta-D-ribosyl)imidazole-4-carboxamide = 5-formamido-1-(5-phospho-D-ribosyl)imidazole-4-carboxamide + (6S)-5,6,7,8-tetrahydrofolate [RHEA:22192]

Sub-pathway: N(1)-(5-phospho-D-ribosyl)glycinamide from 5-phospho-alpha-D-ribose 1-diphosphate
Step 1 of 2: amidophosphoribosyltransferase (EC 2.4.2.14). Genes: purF (WG68_01975, A0A0M2VAD7)
  5-phospho-beta-D-ribosylamine + L-glutamate + diphosphate = 5-phospho-alpha-D-ribose 1-diphosphate + L-glutamine + H2O [RHEA:14905]
Step 2 of 2: phosphoribosylamine--glycine ligase (EC 6.3.4.13). Genes: purD (WG68_00020, A0A0M2VD91)
  5-phospho-beta-D-ribosylamine + glycine + ATP = N(1)-(5-phospho-beta-D-ribosyl)glycinamide + ADP + phosphate + H(+) [RHEA:17453]

Sub-pathway: N(2)-formyl-N(1)-(5-phospho-D-ribosyl)glycinamide from N(1)-(5-phospho-D-ribosyl)glycinamide (10-formyl THF route)
Step 1 of 1: phosphoribosylglycinamide formyltransferase 1 (EC 2.1.2.2). Genes: purN (WG68_08815, A0A0M2V4M1)
  N(1)-(5-phospho-beta-D-ribosyl)glycinamide + (6R)-10-formyltetrahydrofolate = N(2)-formyl-N(1)-(5-phospho-beta-D-ribosyl)glycinamide + (6S)-5,6,7,8-tetrahydrofolate + H(+) [RHEA:15053]

Sub-pathway: N(2)-formyl-N(1)-(5-phospho-D-ribosyl)glycinamide from N(1)-(5-phospho-D-ribosyl)glycinamide (formate route)
Step 1 of 1: phosphoribosylglycinamide formyltransferase 2 (EC 6.3.1.21). Genes: purT (WG68_05020, A0A0M2V7D3)
  N(1)-(5-phospho-beta-D-ribosyl)glycinamide + formate + ATP = N(2)-formyl-N(1)-(5-phospho-beta-D-ribosyl)glycinamide + ADP + phosphate + H(+) [RHEA:24829]

Sub-pathway: 5-amino-1-(5-phospho-D-ribosyl)imidazole from N(2)-formyl-N(1)-(5-phospho-D-ribosyl)glycinamide
Step 1 of 2: phosphoribosylformylglycinamidine synthase (EC 6.3.5.3). Genes: purL (WG68_00465, A0A0M2VDG8)
  N(2)-formyl-N(1)-(5-phospho-beta-D-ribosyl)glycinamide + L-glutamine + ATP + H2O = 2-formamido-N(1)-(5-O-phospho-beta-D-ribosyl)acetamidine + L-glutamate + ADP + phosphate + H(+) [RHEA:17129]
Step 2 of 2: phosphoribosylformylglycinamidine cyclo-ligase (EC 6.3.3.1). Genes: purM (WG68_08810, A0A0M2V590)
  2-formamido-N(1)-(5-O-phospho-beta-D-ribosyl)acetamidine + ATP = 5-amino-1-(5-phospho-beta-D-ribosyl)imidazole + ADP + phosphate + H(+) [RHEA:23032]

Sub-pathway: 5-amino-1-(5-phospho-D-ribosyl)imidazole-4-carboxylate from 5-amino-1-(5-phospho-D-ribosyl)imidazole (N5-CAIR route)
Step 1 of 2: 5-(carboxyamino)imidazole ribonucleotide synthase (EC 6.3.4.18). Genes: purK (WG68_08260, A0A0M2V5R8)
  5-amino-1-(5-phospho-beta-D-ribosyl)imidazole + hydrogencarbonate + ATP = 5-carboxyamino-1-(5-phospho-D-ribosyl)imidazole + ADP + phosphate + 2 H(+) [RHEA:19317]
Step 2 of 2: 5-(carboxyamino)imidazole ribonucleotide mutase (EC 5.4.99.18). Genes: purE (WG68_08265, A0A0M2V550)
  5-carboxyamino-1-(5-phospho-D-ribosyl)imidazole + H(+) = 5-amino-1-(5-phospho-D-ribosyl)imidazole-4-carboxylate [RHEA:13193]

Sub-pathway: 5-amino-1-(5-phospho-D-ribosyl)imidazole-4-carboxamide from 5-amino-1-(5-phospho-D-ribosyl)imidazole-4-carboxylate
Step 1 of 2: phosphoribosylaminoimidazolesuccinocarboxamide synthase (EC 6.3.2.6). Genes: purC (WG68_11480, A0A0M2V6P3)
  5-amino-1-(5-phospho-D-ribosyl)imidazole-4-carboxylate + L-aspartate + ATP = (2S)-2-[5-amino-1-(5-phospho-beta-D-ribosyl)imidazole-4-carboxamido]succinate + ADP + phosphate + 2 H(+) [RHEA:22628]
Step 2 of 2: adenylosuccinate lyase (EC 4.3.2.2). Genes: WG68_06745 (A0A0M2V6L6)
  N(6)-(1,2-dicarboxyethyl)-AMP = fumarate + AMP [RHEA:16853]
  (2S)-2-[5-amino-1-(5-phospho-beta-D-ribosyl)imidazole-4-carboxamido]succinate = 5-amino-1-(5-phospho-beta-D-ribosyl)imidazole-4-carboxamide + fumarate [RHEA:23920]

Sub-pathway: formate from 10-formyl-5,6,7,8-tetrahydrofolate
Step 1 of 1: formyltetrahydrofolate deformylase (EC 3.5.1.10). Genes: purU (WG68_17610, A0A0M2UZN5)
  (6R)-10-formyltetrahydrofolate + H2O = (6S)-5,6,7,8-tetrahydrofolate + formate + H(+) [RHEA:19833]

Pathway: IMP biosynthesis via de novo pathway (purine metabolism) in Arsukibacterium ikkense.
